Organism: Marilutibacter penaei. Proteins placed by automatic annotation (unreviewed entries).

Sub-pathway: L-isoleucine from 2-oxobutanoate
Step 1 of 4: acetolactate synthase (EC 2.2.1.6). Genes: H4F99_00195 (A0A7W3U1H4)
  2 pyruvate + H(+) = (2S)-2-acetolactate + CO2 [RHEA:25249]
Step 2 of 4: ketol-acid reductoisomerase (NADP(+)) (EC 1.1.1.86); ketol-acid reductoisomerase [NAD(P)(+)] (EC 1.1.1.383). Genes: ilvC (H4F99_00190, A0A7W3U109)
  (2R)-2,3-dihydroxy-3-methylbutanoate + NADP(+) = (2S)-2-acetolactate + NADPH + H(+) [RHEA:22068]
  (2R,3R)-2,3-dihydroxy-3-methylpentanoate + NADP(+) = (S)-2-ethyl-2-hydroxy-3-oxobutanoate + NADPH + H(+) [RHEA:13493]
Step 3 of 4: dihydroxy-acid dehydratase (EC 4.2.1.9). Genes: ilvD (H4F99_00185, A0A7W3YD22)
  (2R,3R)-2,3-dihydroxy-3-methylpentanoate = (S)-3-methyl-2-oxopentanoate + H2O [RHEA:27694]
  (2R)-2,3-dihydroxy-3-methylbutanoate = 3-methyl-2-oxobutanoate + H2O [RHEA:24809]

Pathway: L-isoleucine biosynthesis (amino-acid biosynthesis) in Marilutibacter penaei.
